Phosphatidylethanolamine biosynthesis in Sphingobacterium puteale

Class: Phospholipid metabolism. Proteins placed by automatic annotation (unreviewed entries).

Sub-pathway: phosphatidylethanolamine from CDP-diacylglycerol
Step 2 of 2: phosphatidylserine decarboxylase (EC 4.1.1.65). Genes: psd (D7322_03150, A0A420W562)
  a 1,2-diacyl-sn-glycero-3-phospho-L-serine + H(+) = a 1,2-diacyl-sn-glycero-3-phosphoethanolamine + CO2 [RHEA:20828]
